Transport, Outer Membrane Porin in Pontibacter korlensis X14 1T
Subsystem of EMBL GEMs Pontibacter korlensis X14 1T, a genome-scale metabolic model of Pontibacter korlensis X14 1T. It holds 76 reactions and 4 genes.
The model file names no subsystems; reactions are grouped by the subsystem or pathway that their identifiers have in BiGG, VMH, KEGG or MetaCyc, so a group may be only a fragment of its pathway.

- 3 Hydroxyphenylacetic acid [extracellular space] <-> 3 Hydroxyphenylacetic acid [periplasm]. 3 hydroxyphenylacetic acid transport via diffusion extracellular to periplasm, encoded by WP_046312642.1.
- L-alanine-D-glutamate-meso-2,6-diaminoheptanedioate [extracellular space] <-> L-alanine-D-glutamate-meso-2,6-diaminoheptanedioate [periplasm]. LalaDgluMdap (tripeptide) transport via diffusion (extracellular to periplasm), no gene assigned.
- L-alanine-D-glutamate-meso-2,6-diaminoheptanedioate-D-alanine [extracellular space] <-> L-alanine-D-glutamate-meso-2,6-diaminoheptanedioate-D-alanine [periplasm]. LalaDgluMdapDala (pentapeptide) transport via diffusion (extracellular to periplasm), no gene assigned.
- 5-Dehydro-D-gluconate [extracellular space] <-> 5-Dehydro-D-gluconate [periplasm]. 5-Dehydro-D-gluconate transport via diffusion (extracellular to periplasm), no gene assigned.
- Acetate [extracellular space] <-> Acetate [periplasm]. Acetate transport via diffusion (extracellular to periplasm), encoded by WP_046309210.1 or WP_084694735.1.
- Adenine [extracellular space] <-> Adenine [periplasm]. Adenine transport via diffusion (extracellular to periplasm), no gene assigned.
- N-Acetyl-D-glucosamine(anhydrous)N-Acetylmuramic acid [extracellular space] <-> N-Acetyl-D-glucosamine(anhydrous)N-Acetylmuramic acid [periplasm]. GlcNAc-anhMurNAc transport via diffusion (extracellular to periplasm), no gene assigned.
- L-Arabinose [extracellular space] <-> L-Arabinose [periplasm]. L-arabinose transport via diffusion (extracellular to periplasm), no gene assigned.
- L-Asparagine [extracellular space] <-> L-Asparagine [periplasm]. L-asparagine transport via diffusion (extracellular to periplasm), no gene assigned.
- Arsenite [extracellular space] <-> Arsenite [periplasm]. Arsenite transport via diffusion (extracellular to periplasm), no gene assigned.
- Butanesulfonate [extracellular space] <-> Butanesulfonate [periplasm]. Butanesulfonate transport via diffusion (extracellular to periplasm), encoded by WP_046309210.1 or WP_084694735.1.
- Butyrate (n-C4:0) [extracellular space] <-> Butyrate (n-C4:0) [periplasm]. Butyrate transport via diffusion (extracellular to periplasm), encoded by WP_046309210.1 or WP_084694735.1.
- Calcium [extracellular space] <-> Calcium [periplasm]. Calcium (Ca+2) transport via diffusion (extracellular to periplasm) (EC 3.6.3.8), encoded by WP_046309210.1 or WP_084694735.1.
- Cadmium [extracellular space] <-> Cadmium [periplasm]. Cadmium (Cd+2) transport via diffusion (extracellular to periplasm), encoded by WP_046309210.1 or WP_084694735.1.
- Cys-Gly [extracellular space] <-> Cys-Gly [periplasm]. L-Cysteinylglycine transport via diffusion (extracellular to periplasm), no gene assigned.
- Choline [extracellular space] <-> Choline [periplasm]. Choline transport via diffusion (extracellular to periplasm), no gene assigned.
- Cellobiose [extracellular space] <-> Cellobiose [periplasm]. Cellobiose transport transport via diffusion extracellular to periplasm, encoded by WP_046312642.1.
- Cellobiose [periplasm] -> Cellobiose [cytosol]. Cellobiose transport via permease, no gene assigned.
- Chloride [extracellular space] <-> Chloride [periplasm]. Chloride (Cl-1) transport via diffusion (extracellular to periplasm), encoded by WP_046309210.1 or WP_084694735.1.
- CO2 [extracellular space] <-> CO2 [periplasm]. CO2 transport via diffusion (extracellular to periplasm), encoded by WP_046309210.1 or WP_084694735.1.
- Co2+ [extracellular space] <-> Co2+ [periplasm]. Cobalt (Co+2) transport via diffusion (extracellular to periplasm), encoded by WP_046309210.1 or WP_084694735.1.
- L-Carnitine [extracellular space] <-> L-Carnitine [periplasm]. L-carnitine transport via diffusion (extracellular to periplasm), no gene assigned.
- Cu2+ [extracellular space] <-> Cu2+ [periplasm]. Copper (Cu+2) transport via diffusion (extracellular to periplasm), encoded by WP_046309210.1 or WP_084694735.1.
- D Arabinose [extracellular space] <-> D Arabinose [periplasm]. D-arabinose transport via diffusion (extracellular to periplasm), encoded by WP_046312642.1.
- Decanoate (n-C10:0) [extracellular space] <-> Decanoate (n-C10:0) [periplasm]. Decanoate transport via diffusion (extracellular to periplasm), no gene assigned.
- Ethanesulfonate [extracellular space] <-> Ethanesulfonate [periplasm]. Ethanesulfonate transport via diffusion (extracellular to periplasm), encoded by WP_046309210.1 or WP_084694735.1.
- Ethanol [extracellular space] <-> Ethanol [periplasm]. Ethanol transport via diffusion (extracellular to periplasm), encoded by WP_046309210.1 or WP_084694735.1.
- Fe2+ [extracellular space] <-> Fe2+ [periplasm]. Iron (II) transport via diffusion (extracellular to periplasm), encoded by WP_046309210.1 or WP_084694735.1.
- Fe3+ [extracellular space] <-> Fe3+ [periplasm]. Iron (III) transport via diffusion (extracellular to periplasm), encoded by WP_046309210.1 or WP_084694735.1.
- Formate [extracellular space] <-> Formate [periplasm]. Formate transport via diffusion (extracellular to periplasm), encoded by WP_046309210.1 or WP_084694735.1.
- L-Fucose [extracellular space] <-> L-Fucose [periplasm]. L-fucose transport via diffusion (extracellular to periplasm), no gene assigned.
- Sn-Glycero-3-phosphoethanolamine [extracellular space] <-> Sn-Glycero-3-phosphoethanolamine [periplasm]. Glycero-3-phosphoethanolamine transport via diffusion (extracellular to periplasm), no gene assigned.
- Glycerophosphoglycerol [extracellular space] <-> Glycerophosphoglycerol [periplasm]. Glycerophoglycerol transport via diffusion (extracellular to periplasm), no gene assigned.
- D-Galactose [extracellular space] <-> D-Galactose [periplasm]. D-galactose transport via diffusion (extracellular to periplasm), no gene assigned.
- D-Galacturonate [extracellular space] <-> D-Galacturonate [periplasm]. D-galacturonate transport via diffusion (extracellular to periplasm), encoded by WP_046309210.1 or WP_084694735.1.
- D-Glucuronate [extracellular space] <-> D-Glucuronate [periplasm]. D-glucuronat transport via diffusion (extracellular to periplasm), encoded by WP_046309210.1 or WP_084694735.1.
- L-Glutamine [extracellular space] <-> L-Glutamine [periplasm]. L-glutamine transport via diffusion (extracellular to periplasm), no gene assigned.
- Glycerol [extracellular space] <-> Glycerol [periplasm]. Glycerol transport via diffusion (extracellular to periplasm), encoded by WP_046309210.1 or WP_084694735.1.
- H2O [extracellular space] <-> H2O [periplasm]. H2O transport via diffusion (extracellular to periplasm), encoded by WP_046309210.1 or WP_052738749.1 or WP_084694735.1 (can also be spontaneous).
- Hydrogen sulfide [extracellular space] <-> Hydrogen sulfide [periplasm]. H2s transport via diffusion (extracellular to periplasm), no gene assigned.
- H2 [extracellular space] <-> H2 [periplasm]. Hydrogen transport via diffusion (extracellular to periplasm), encoded by WP_046309210.1 or WP_084694735.1.
- H+ [extracellular space] <-> H+ [periplasm]. Proton transport via diffusion (extracellular to periplasm), encoded by WP_046309210.1 or WP_084694735.1.
- Hypoxanthine [extracellular space] <-> Hypoxanthine [periplasm]. Hypoxanthine transport via diffusion (extracellular to periplasm), encoded by WP_046309210.1 or WP_084694735.1.
- L-Isoleucine [extracellular space] <-> L-Isoleucine [periplasm]. L-isoleucine transport via diffusion (extracellular to periplasm), encoded by WP_046309210.1 or WP_084694735.1.
- Indole [extracellular space] <-> Indole [periplasm]. Indole transport via diffusion (extracellular to periplasm), no gene assigned.
- Myo-Inositol [extracellular space] <-> Myo-Inositol [periplasm]. Inositol transport via diffusion (extracellular to periplasm), no gene assigned.
- Isethionic acid [extracellular space] <-> Isethionic acid [periplasm]. Isethionate transport via diffusion (extracellular to periplasm), encoded by WP_046309210.1 or WP_084694735.1.
- Potassium [extracellular space] <-> Potassium [periplasm]. Potassium transport via diffusion (extracellular to periplasm), encoded by WP_046309210.1 or WP_084694735.1.
- L-alanine-D-glutamate [extracellular space] <-> L-alanine-D-glutamate [periplasm]. L-alanyl-D-glutamate transport via diffusion (extracellular to periplasm), no gene assigned.
- L-Leucine [extracellular space] <-> L-Leucine [periplasm]. L-leucine transport via diffusion (extracellular to periplasm), encoded by WP_046309210.1 or WP_084694735.1.
- Methanol [extracellular space] <-> Methanol [periplasm]. Methanol transport via diffusion (extracellular to periplasm), encoded by WP_046309210.1 or WP_084694735.1.
- Magnesium [extracellular space] <-> Magnesium [periplasm]. Magnesium (Mg+2) transport via diffusion (extracellular to periplasm), encoded by WP_046309210.1 or WP_084694735.1.
- Mn2+ [extracellular space] <-> Mn2+ [periplasm]. Manganese (Mn+2) transport via diffusion (extracellular to periplasm), encoded by WP_046309210.1 or WP_084694735.1.
- Molybdate [extracellular space] <-> Molybdate [periplasm]. Molybdate transport via diffusion (extracellular to periplasm), encoded by WP_046309210.1 or WP_084694735.1.
- Methanesulfonate [extracellular space] <-> Methanesulfonate [periplasm]. Methanesulfonate transport via diffusion (extracellular to periplasm), encoded by WP_046309210.1 or WP_084694735.1.
- Sodium [extracellular space] <-> Sodium [periplasm]. Sodium transport via diffusion (extracellular to periplasm), encoded by WP_046309210.1 or WP_084694735.1.
- Ammonium [extracellular space] <-> Ammonium [periplasm]. Ammonia transport via diffusion (extracellular to periplasm), encoded by WP_046309210.1 or WP_084694735.1 (can also be spontaneous).
- Nickel [extracellular space] <-> Nickel [periplasm]. Nickel transport via diffusion (extracellular to periplasm), encoded by WP_046309210.1 or WP_084694735.1.
- NMN [extracellular space] <-> NMN [periplasm]. NMN transport via diffusion (extracellular to periplasm), no gene assigned.
- Nitrite [extracellular space] <-> Nitrite [periplasm]. Nitrite transport via diffusion (extracellular to periplasm), encoded by WP_046309210.1 or WP_084694735.1.
- Nitrate [extracellular space] <-> Nitrate [periplasm]. Nitrate transport via diffusion (extracellular to periplasm), encoded by WP_046309210.1 or WP_084694735.1.
- Octanoate (n-C8:0) [extracellular space] <-> Octanoate (n-C8:0) [periplasm]. Octanoate transport via diffusion (extracellular to periplasm), no gene assigned.
- Phosphate [extracellular space] <-> Phosphate [periplasm]. Phosphate transport via diffusion (extracellular to periplasm), encoded by WP_046309210.1 or WP_084694735.1.
- Propionate (n-C3:0) [extracellular space] <-> Propionate (n-C3:0) [periplasm]. Propionate transport via diffusion, encoded by WP_046309210.1 or WP_084694735.1.
- L-Prolinylglycine [extracellular space] <-> L-Prolinylglycine [periplasm]. L-Prolinylglycine transport via diffusion (extracellular to periplasm), no gene assigned.
- Pyruvate [extracellular space] <-> Pyruvate [periplasm]. Pyruvate transport via diffusion (extracellular to periplasm), encoded by WP_046309210.1 or WP_084694735.1.
- Raffinose [extracellular space] <-> Raffinose [periplasm]. Raffinose transport transport via diffusion extracellular to periplasm, encoded by WP_046312642.1.
- Sulfite [extracellular space] <-> Sulfite [periplasm]. Sulfite transport via diffusion (extracellular to periplasm), encoded by WP_046309210.1 or WP_084694735.1.
- Sulfate [extracellular space] <-> Sulfate [periplasm]. Sulfate transport via diffusion (extracellular to periplasm), encoded by WP_046309210.1 or WP_084694735.1.
- Sulfoacetate [extracellular space] <-> Sulfoacetate [periplasm]. Sulfoaceate transport via diffusion (extracellular to periplasm), encoded by WP_046309210.1 or WP_084694735.1.
- Taurine [extracellular space] <-> Taurine [periplasm]. Taurine transport via diffusion (extracellular to periplasm), encoded by WP_046309210.1 or WP_084694735.1.
- Trehalose [extracellular space] <-> Trehalose [periplasm]. Trehalose transport via diffusion (extracellular to periplasm), no gene assigned.
- Thiosulfate [extracellular space] <-> Thiosulfate [periplasm]. Thiosulfate transport via diffusion (extracellular to periplasm), encoded by WP_046309210.1 or WP_084694735.1.
- L-Valine [extracellular space] <-> L-Valine [periplasm]. L-valine transport via diffusion (extracellular to periplasm), encoded by WP_046309210.1 or WP_084694735.1.
- D-Xylose [extracellular space] <-> D-Xylose [periplasm]. D-xylose transport via diffusion (extracellular to periplasm), no gene assigned.
- Zinc [extracellular space] <-> Zinc [periplasm]. Zinc (Zn+2) transport via diffusion (extracellular to periplasm), encoded by WP_046309210.1 or WP_084694735.1.

Genes: WP_046312642.1, WP_046309210.1, WP_084694735.1, WP_052738749.1